Organism: Paracidovorax avenae ATCC 19860. Proteins placed by automatic annotation (unreviewed entries).

Sub-pathway: CoA from (R)-pantothenate
Step 1 of 5: pantothenate kinase (EC 2.7.1.33). Genes: coaX (Acav_4038, F0Q498)
  (R)-pantothenate + ATP = (R)-4'-phosphopantothenate + ADP + H(+) [RHEA:16373]
Step 3 of 5: phosphopantothenoylcysteine decarboxylase (EC 4.1.1.36); phosphopantothenate--cysteine ligase (CTP) (EC 6.3.2.5). Genes: coaBC (Acav_1345, F0Q1B9)
  N-[(R)-4-phosphopantothenoyl]-L-cysteine + H(+) = (R)-4'-phosphopantetheine + CO2 [RHEA:16793]
  (R)-4'-phosphopantothenate + L-cysteine + CTP = N-[(R)-4-phosphopantothenoyl]-L-cysteine + CMP + diphosphate + H(+) [RHEA:19397]
Step 4 of 5: pantetheine-phosphate adenylyltransferase (EC 2.7.7.3). Genes: coaD (Acav_3777, F0Q1M6)
  (R)-4'-phosphopantetheine + ATP + H(+) = 3'-dephospho-CoA + diphosphate [RHEA:19801]
Step 5 of 5: dephospho-CoA kinase (EC 2.7.1.24). Genes: coaE (Acav_3598, F0QCL4)
  3'-dephospho-CoA + ATP = ADP + CoA + H(+) [RHEA:18245]

Pathway: coenzyme A biosynthesis (cofactor biosynthesis) in Paracidovorax avenae ATCC 19860.
